Acarbose and validamycin biosynthesis - Nocardia farcinica IFM 10152
KEGG pathway nfa00525
Organism: Nocardia farcinica IFM 10152 (Prokaryotes > Bacteria > Actinomycetota > Nocardia)
Genes are placed on KEGG's reference pathway by orthology. The organism may not use every step.
Class: Metabolism > Biosynthesis of other secondary metabolites

## Reactions
  D-Glucose 1-phosphate => dTDP-glucose. dTTP + D-Glucose 1-phosphate <=> Diphosphate + dTDP-glucose (R02328, EC 2.7.7.24). Catalysed by glucose-1-phosphate thymidylyltransferase: rfbA (NFA_2070).
  dTDP-glucose => dTDP-4-oxo-6-deoxy-D-glucose. dTDP-glucose <=> dTDP-4-oxo-6-deoxy-D-glucose + H2O (R06513, EC 4.2.1.46). Catalysed by dTDP-glucose 4,6-dehydratase: rfbB (NFA_2100).
